Siroheme biosynthesis in Trichoderma reesei QM6a

Class: Porphyrin-containing compound metabolism. Proteins placed by automatic annotation (unreviewed entries).

Sub-pathway: precorrin-2 from uroporphyrinogen III
Step 1 of 1: uroporphyrinogen-III C-methyltransferase (EC 2.1.1.107); precorrin-2 dehydrogenase (EC 1.3.1.76). Genes: TRIREDRAFT_4860 (G0RPI6)
  uroporphyrinogen III + 2 S-adenosyl-L-methionine = precorrin-2 + 2 S-adenosyl-L-homocysteine + H(+) [RHEA:32459]
  precorrin-2 + NAD(+) = sirohydrochlorin + NADH + 2 H(+) [RHEA:15613]

Sub-pathway: sirohydrochlorin from precorrin-2
Step 1 of 1: precorrin-2 dehydrogenase (EC 1.3.1.76). Genes: TRIREDRAFT_54181 (G0R8K8)
  precorrin-2 + NAD(+) = sirohydrochlorin + NADH + 2 H(+) [RHEA:15613]
